Organism: Trochodendron aralioides
Source: MapMan bin assignment (PLAZA 5.0)

Genes assigned to this bin (3):
- TAR636G0141
- TAR629G0783
- TAR374G1394

MapMan bin: Multi-process regulation > Programmed Cell Death (PCD) system > PCD suppressor protein kinase (ADI3)
Identifier: 27.2.7
Parent bin: Multi-process regulation > Programmed Cell Death (PCD) system
